D-ribose degradation in Bifidobacterium biavatii DSM 23969

Class: Carbohydrate metabolism. Proteins placed by automatic annotation (unreviewed entries).

Sub-pathway: D-ribose 5-phosphate from beta-D-ribopyranose
Step 2 of 2: ribokinase (EC 2.7.1.15). Genes: rbsK (BBIA_0915, A0A087A141)
  D-ribose + ATP = D-ribose 5-phosphate + ADP + H(+) [RHEA:13697]
